Organism: Chelatococcus composti. Proteins placed by automatic annotation (unreviewed entries).

Sub-pathway: sn-glycerol 3-phosphate from glycerol
Step 1 of 1: glycerol kinase (EC 2.7.1.30). Genes: glpK (HNQ73_001191, A0A841KDQ0)
  glycerol + ATP = sn-glycerol 3-phosphate + ADP + H(+) [RHEA:21644]

Pathway: glycerol degradation via glycerol kinase pathway (polyol metabolism) in Chelatococcus composti.
